Organism: Bdellovibrio bacteriovorus HD100, genome GCF_000196175.1 (Bdellovibrionota); 2 of 3 orthologous groups of one pathway present.

- LipB, Lipoate-protein ligase B (COG0321; EC 2.3.1.181): BD_RS03515 (WP_038451513.1, 219 aa)
  octanoyl-[ACP] + L-lysyl-[protein] = N(6)-octanoyl-L-lysyl-[protein] + holo-[ACP] + H(+)
- LplA, Lipoate-protein ligase A (COG0095; EC 6.3.1.20): BD_RS11440 (WP_011164910.1, 339 aa)
  L-lysyl-[lipoyl-carrier protein] + (R)-lipoate + ATP = N(6)-[(R)-lipoyl]-L-lysyl-[lipoyl-carrier protein] + AMP + diphosphate + H(+)
Not found in this genome: LipA (COG0320)

Pathway or system: Lipoate biosynthesis.
